L-leucine biosynthesis in Prochlorococcus marinus subsp. pastoris str. CCMP1986

Class: Amino-acid biosynthesis. Proteins placed by automatic annotation (unreviewed entries).

Sub-pathway: L-leucine from 3-methyl-2-oxobutanoate
Step 2 of 4: 3-isopropylmalate dehydratase (EC 4.2.1.33). Genes: leuD (PMM0255, Q7V337)
  (2R,3S)-3-isopropylmalate = (2S)-2-isopropylmalate [RHEA:32287]
Step 4 of 4: branched-chain-amino-acid transaminase (EC 2.6.1.42). Genes: ilvE (PMM0878, Q7TU97)
  L-leucine + 2-oxoglutarate = 4-methyl-2-oxopentanoate + L-glutamate [RHEA:18321]
  L-isoleucine + 2-oxoglutarate = (S)-3-methyl-2-oxopentanoate + L-glutamate [RHEA:24801]
  L-valine + 2-oxoglutarate = 3-methyl-2-oxobutanoate + L-glutamate [RHEA:24813]
